Porphyrin metabolism - Dissulfurispira thermophila
KEGG pathway dtp00860
Organism: Dissulfurispira thermophila (Prokaryotes > Bacteria > Nitrospirota > Dissulfurispira)
Projected from a reference pathway through KEGG orthologs, so not all of it need apply to this organism.
Class: Metabolism > Metabolism of cofactors and vitamins

Porphyrins are a group of chemical compounds with the backbone ring structure consisting of four linked pyrrole units. Metal complexes of porphyrins, as well as those of corrinoids with the one-carbon shorter ring structure, play important biological roles. They include iron-containing heme, magnesium-containing chlorophyll, nickel-containing coenzyme F430 and cobalt-containing cobamide (such as vitamin B12 coenzyme) as shown in this map.

Cobalamin biosynthesis, anaerobic, uroporphyrinogen III => sirohydrochlorin => cobyrinate a,c-diamide (module M00924, partly present):
1. Uroporphyrinogen III => Precorrin 2. 2 S-Adenosyl-L-methionine + Uroporphyrinogen III <=> 2 S-Adenosyl-L-homocysteine + Precorrin 2 (R03194, EC 2.1.1.107). Catalysed by uroporphyrinogen III methyltransferase / synthase: JZK55_08910.
2. Precorrin 2 => Sirohydrochlorin. Precorrin 2 + NAD+ <=> Sirohydrochlorin + NADH + H+ (R03947, EC 1.3.1.76). Catalysed by precorrin-2 dehydrogenase: JZK55_02850.
3. Sirohydrochlorin => Cobalt-sirohydrochlorin. Reaction R05807. No gene is listed for this step.
4. Cobalt-sirohydrochlorin => Cobalt-factor III. Cobalt-sirohydrochlorin + S-Adenosyl-L-methionine <=> Cobalt-factor III + S-Adenosyl-L-homocysteine (R05808, EC 2.1.1.151). Catalysed by precorrin-2/cobalt-factor-2 C20-methyltransferase: cbiL (JZK55_23270).
5. Cobalt-factor III => Cobalt-precorrin 4. S-Adenosyl-L-methionine + Cobalt-factor III + Reduced acceptor <=> S-Adenosyl-L-homocysteine + Cobalt-precorrin 4 + Acceptor (R11580, EC 2.1.1.272). Catalysed by cobalt-precorrin 5A hydrolase / cobalt-factor III methyltransferase / precorrin-3B C17-methyltransferase: JZK55_23290.
6. Cobalt-precorrin 4 => Cobalt-precorrin 5A. Cobalt-precorrin 4 + S-Adenosyl-L-methionine <=> Cobalt-precorrin 5A + S-Adenosyl-L-homocysteine (R05810, EC 2.1.1.271). Catalysed by precorrin-4/cobalt-precorrin-4 C11-methyltransferase: cbiF (JZK55_23280).
7. Cobalt-precorrin 5A => Cobalt-precorrin 5B. Cobalt-precorrin 5A + H2O <=> Cobalt-precorrin 5B + Acetaldehyde (R07772, EC 3.7.1.12). Catalysed by cobalt-precorrin 5A hydrolase / cobalt-factor III methyltransferase / precorrin-3B C17-methyltransferase: JZK55_23290.
8. Cobalt-precorrin 5B => Cobalt-precorrin 6. Reaction R07773. No gene is listed for this step.
9. Cobalt-precorrin 6 => Cobalt-dihydro-precorrin 6. Reaction R05812. No gene is listed for this step.
10. Cobalt-dihydro-precorrin 6 => Cobalt-precorrin 7. Cobalt-dihydro-precorrin 6 + S-Adenosyl-L-methionine <=> Cobalt-precorrin 7 + S-Adenosyl-L-homocysteine + CO2 (R07774, EC 2.1.1.196). Catalysed by precorrin-6B C5,15-methyltransferase / cobalt-precorrin-6B C5,C15-methyltransferase: cbiET (JZK55_23260).
11. Cobalt-precorrin 7 => Cobalt-precorrin 8. Cobalt-precorrin 7 + S-Adenosyl-L-methionine <=> Cobalt-precorrin 8 + S-Adenosyl-L-homocysteine (R07775, EC 2.1.1.289). Catalysed by precorrin-6B C5,15-methyltransferase / cobalt-precorrin-6B C5,C15-methyltransferase: cbiET.
12. Cobalt-precorrin 8 <=> Cobyrinate (R05814, EC 5.4.99.60). Catalysed by precorrin-8X/cobalt-precorrin-8 methylmutase: JZK55_23190.
13. Cobyrinate => Cob(II)yrinate a,c diamide. Cobyrinate + 2 L-Glutamine + 2 ATP + 2 H2O <=> Cob(II)yrinate a,c diamide + 2 L-Glutamate + 2 ADP + 2 Orthophosphate (R05815, EC 6.3.5.11). Catalysed by cobyrinic acid a,c-diamide synthase: cbiA (JZK55_23180), cobB (JZK55_23450).

Heme biosynthesis, plants and bacteria, glutamate => heme (module M00121, partly present):
1. L-Glutamate => L-Glutamyl-tRNA(Glu). tRNA(Glu) + L-Glutamate + ATP <=> L-Glutamyl-tRNA(Glu) + Diphosphate + AMP (R05578, EC 6.1.1.17). Catalysed by glutamyl-tRNA synthetase: gltX (JZK55_20950).
2. L-Glutamyl-tRNA(Glu) => (S)-4-Amino-5-oxopentanoate. L-Glutamyl-tRNA(Glu) + NADPH + H+ <=> (S)-4-Amino-5-oxopentanoate + tRNA(Glu) + NADP+ (R04109, EC 1.2.1.70). Catalysed by glutamyl-tRNA reductase: hemA (JZK55_08930).
3. (S)-4-Amino-5-oxopentanoate => 5-Aminolevulinate. 5-Aminolevulinate <=> (S)-4-Amino-5-oxopentanoate (R02272, EC 5.4.3.8). Catalysed by glutamate-1-semialdehyde 2,1-aminomutase: JZK55_12500, hemL (JZK55_20720).
4. 5-Aminolevulinate => Porphobilinogen. 2 5-Aminolevulinate <=> Porphobilinogen + 2 H2O (R00036, EC 4.2.1.24). Catalysed by porphobilinogen synthase: hemB (JZK55_01470).
5. Porphobilinogen => Hydroxymethylbilane. 4 Porphobilinogen + H2O <=> Hydroxymethylbilane + 4 Ammonia (R00084, EC 2.5.1.61). Catalysed by hydroxymethylbilane synthase: hemC (JZK55_08920).
6. Hydroxymethylbilane => Uroporphyrinogen III. Hydroxymethylbilane <=> Uroporphyrinogen III + H2O (R03165, EC 4.2.1.75). Catalysed by uroporphyrinogen III methyltransferase / synthase: JZK55_08910.
7. Uroporphyrinogen III => Coproporphyrinogen III. Uroporphyrinogen III <=> Coproporphyrinogen III + 4 CO2 (R03197, EC 4.1.1.37). Catalysed by uroporphyrinogen decarboxylase: hemE (JZK55_12820).
8. Coproporphyrinogen III => Protoporphyrinogen IX. Reaction R03220 or R06895. No gene is listed for this step.
9. Protoporphyrinogen IX => Protoporphyrin. Protoporphyrinogen IX + 3 Oxygen <=> Protoporphyrin + 3 Hydrogen peroxide (R03222, EC 1.3.3.4). Catalysed by protoporphyrinogen/coproporphyrinogen III oxidase: JZK55_22600.
10. Protoporphyrin => Heme. Protoporphyrin + Fe2+ <=> Heme + 2 H+ (R00310, EC 4.98.1.1). Catalysed by protoporphyrin/coproporphyrin ferrochelatase: hemH (JZK55_22590).

Cobalamin biosynthesis, cobyrinate a,c-diamide => cobalamin (module M00122, partly present):
1. Cob(II)yrinate a,c diamide => Adenosyl cobyrinate a,c diamide. 2 ATP + 2 Cob(II)yrinate a,c diamide + [Reduced NADPH---hemoprotein reductase] <=> 2 Triphosphate + 2 Adenosyl cobyrinate a,c diamide + [Oxidized NADPH---hemoprotein reductase] (R12184, EC 2.5.1.17). Catalysed by cob(I)alamin adenosyltransferase: cobO (JZK55_23240).
2. Adenosyl cobyrinate a,c diamide => Adenosyl cobyrinate hexaamide. Adenosyl cobyrinate a,c diamide + 4 L-Glutamine + 4 ATP + 4 H2O <=> Adenosyl cobyrinate hexaamide + 4 L-Glutamate + 4 Orthophosphate + 4 ADP (R05225, EC 6.3.5.10). Catalysed by adenosylcobyric acid synthase: cobQ (JZK55_23150).
3. Adenosyl cobyrinate hexaamide => Adenosyl cobinamide. ATP + Adenosyl cobyrinate hexaamide + (R)-1-Aminopropan-2-ol <=> ADP + Orthophosphate + Adenosyl cobinamide (R07302, EC 6.3.1.10). Catalysed by adenosylcobinamide-phosphate synthase: cobD (JZK55_23160).
4. Adenosyl cobinamide => Adenosyl cobinamide phosphate. Adenosyl cobinamide + ATP <=> Adenosyl cobinamide phosphate + ADP (R05221, EC 2.7.1.156). Catalysed by adenosylcobinamide kinase / adenosylcobinamide-phosphate guanylyltransferase: JZK55_23100. Alternatively: Adenosyl cobinamide + GTP <=> Adenosyl cobinamide phosphate + GDP (R06558, EC 2.7.1.156). Catalysed by adenosylcobinamide kinase / adenosylcobinamide-phosphate guanylyltransferase: JZK55_23100.
  Alternative to steps 3-4: Adenosyl cobyrinate hexaamide => Adenosyl cobinamide phosphate. Adenosyl cobyrinate hexaamide + D-1-Aminopropan-2-ol O-phosphate + ATP <=> Adenosyl cobinamide phosphate + ADP + Orthophosphate (R06529, EC 6.3.1.10). Catalysed by adenosylcobinamide-phosphate synthase: cobD.
5. Adenosyl cobinamide phosphate => Adenosine-GDP-cobinamide. Adenosyl cobinamide phosphate + GTP <=> Adenosine-GDP-cobinamide + Diphosphate (R05222, EC 2.7.7.62). Catalysed by adenosylcobinamide kinase / adenosylcobinamide-phosphate guanylyltransferase: JZK55_23100.
6. New starting compound: Dimethylbenzimidazole => N1-(5-Phospho-alpha-D-ribosyl)-5,6-dimethylbenzimidazole. Nicotinate D-ribonucleotide + Dimethylbenzimidazole <=> Nicotinate + N1-(5-Phospho-alpha-D-ribosyl)-5,6-dimethylbenzimidazole + H+ (R04148, EC 2.4.2.21). Catalysed by nicotinate-nucleotide--dimethylbenzimidazole phosphoribosyltransferase: cobT (JZK55_23110).
7. N1-(5-Phospho-alpha-D-ribosyl)-5,6-dimethylbenzimidazole => alpha-Ribazole. Reaction R04594. No gene is listed for this step.
8. Adenosine-GDP-cobinamide + alpha-Ribazole => Cobamide coenzyme. Cobamide coenzyme + GMP <=> Adenosine-GDP-cobinamide + alpha-Ribazole (R05223, EC 2.7.8.26). Catalysed by adenosylcobinamide-GDP ribazoletransferase: cobS (JZK55_23120).

Cobalamin biosynthesis, aerobic, uroporphyrinogen III => precorrin 2 => cobyrinate a,c-diamide (module M00925, partly present):
1. Uroporphyrinogen III => Precorrin 2. Reaction R03194 (JZK55_08910), as in step 1 of module M00924.
2. Precorrin 2 => Precorrin 3A. S-Adenosyl-L-methionine + Precorrin 2 <=> S-Adenosyl-L-homocysteine + Precorrin 3A + H+ (R03948, EC 2.1.1.130). Catalysed by precorrin-2/cobalt-factor-2 C20-methyltransferase: cbiL.
3. Precorrin 3A => Precorrin 3B. Reaction R05217. No gene is listed for this step.
4. Precorrin 3B => Precorrin 4. S-Adenosyl-L-methionine + Precorrin 3B <=> S-Adenosyl-L-homocysteine + Precorrin 4 (R05180, EC 2.1.1.131). Catalysed by cobalt-precorrin 5A hydrolase / cobalt-factor III methyltransferase / precorrin-3B C17-methyltransferase: JZK55_23290.
5. Precorrin 4 => Precorrin 5. S-Adenosyl-L-methionine + Precorrin 4 <=> S-Adenosyl-L-homocysteine + Precorrin 5 (R05181, EC 2.1.1.133). Catalysed by precorrin-4/cobalt-precorrin-4 C11-methyltransferase: cbiF.
6. Precorrin 5 => Precorrin 6X. Precorrin 6X + Acetate + S-Adenosyl-L-homocysteine <=> Precorrin 5 + S-Adenosyl-L-methionine + H2O (R05219, EC 2.1.1.152). Catalysed by precorrin-6A synthase: JZK55_23250.
7. Precorrin 6X => Precorrin 6Y. Reaction R05150. No gene is listed for this step.
8. Precorrin 6Y => Precorrin 8X. 2 S-Adenosyl-L-methionine + Precorrin 6Y <=> 2 S-Adenosyl-L-homocysteine + Precorrin 8X + CO2 (R05149, EC 2.1.1.132). Catalysed by precorrin-6B C5,15-methyltransferase / cobalt-precorrin-6B C5,C15-methyltransferase: cbiET.
9. Precorrin 8X <=> Hydrogenobyrinate (R05177, EC 5.4.99.61). Catalysed by precorrin-8X/cobalt-precorrin-8 methylmutase: JZK55_23190.
10. Hydrogenobyrinate => Hydrogenobyrinate a,c diamide. Hydrogenobyrinate + 2 L-Glutamine + 2 ATP + 2 H2O <=> Hydrogenobyrinate a,c diamide + 2 Orthophosphate + 2 L-Glutamate + 2 ADP (R05224, EC 6.3.5.9). Catalysed by cobyrinic acid a,c-diamide synthase: cbiA, cobB.
11. Hydrogenobyrinate a,c diamide => Cob(II)yrinate a,c diamide. Hydrogenobyrinate a,c diamide + Cobalt ion + ATP + H2O <=> Cob(II)yrinate a,c diamide + Orthophosphate + ADP + H+ (R05227, EC 6.6.1.2). Catalysed by cobaltochelatase CobN: JZK55_08720, JZK55_08900.

Heme biosynthesis, bacteria, glutamyl-tRNA => coproporphyrin III => heme (module M00926, partly present):
1. L-Glutamyl-tRNA(Glu) => (S)-4-Amino-5-oxopentanoate. Reaction R04109 (hemA), as in step 2 of module M00121.
2. (S)-4-Amino-5-oxopentanoate => 5-Aminolevulinate. Reaction R02272 (JZK55_12500, hemL), as in step 3 of module M00121.
3. 5-Aminolevulinate => Porphobilinogen. Reaction R00036 (hemB), as in step 4 of module M00121.
4. Porphobilinogen => Hydroxymethylbilane. Reaction R00084 (hemC), as in step 5 of module M00121.
5. Hydroxymethylbilane => Uroporphyrinogen III. Reaction R03165 (JZK55_08910), as in step 6 of module M00121.
6. Uroporphyrinogen III => Coproporphyrinogen III. Reaction R03197 (hemE), as in step 7 of module M00121.
7. Coproporphyrinogen III => Coproporphyrin III. Coproporphyrinogen III + 3 Oxygen <=> Coproporphyrin III + 3 Hydrogen peroxide (R04178, EC 1.3.3.15). Catalysed by protoporphyrinogen/coproporphyrinogen III oxidase: JZK55_22600.
8. Coproporphyrin III => Fe-coproporphyrin III. Fe-coproporphyrin III + 2 H+ <=> Coproporphyrin III + Fe2+ (R11329, EC 4.99.1.9). Catalysed by protoporphyrin/coproporphyrin ferrochelatase: hemH.
9. Fe-coproporphyrin III => Heme. Reaction R11522. No gene is listed for this step.

Further reactions:
  Fe-coproporphyrin III => Heme. Fe-coproporphyrin III + 2 S-Adenosyl-L-methionine <=> Heme + 2 CO2 + 2 5'-Deoxyadenosine + 2 L-Methionine (R12002, EC 1.3.98.6). Catalysed by AdoMet-dependent heme synthase: JZK55_12830.
  Cob(I)yrinate a,c diamide => Adenosyl cobyrinate a,c diamide. Cob(I)yrinate a,c diamide + ATP <=> Adenosyl cobyrinate a,c diamide + Triphosphate (R05220, EC 2.5.1.17). Catalysed by cob(I)alamin adenosyltransferase: cobO.
  Uroporphyrinogen I => Coproporphyrinogen I. Uroporphyrinogen I <=> Coproporphyrinogen I + 4 CO2 (R04972, EC 4.1.1.37). Catalysed by uroporphyrinogen decarboxylase: hemE.
  Protoporphyrin => Magnesium protoporphyrin. ATP + Protoporphyrin + Magnesium cation + H2O <=> ADP + Orthophosphate + Magnesium protoporphyrin + 2 H+ (R03877, EC 6.6.1.1). Catalysed by magnesium chelatase subunit D: JZK55_08740; magnesium chelatase subunit I: JZK55_08730.
  Geranylgeranyl bacteriochlorophyllide b => Bacteriochlorophyll b. Geranylgeranyl bacteriochlorophyllide b + 3 NADPH + 3 H+ <=> Bacteriochlorophyll b + 3 NADP+ (R11518, EC 1.3.1.111). Catalysed by geranylgeranyl diphosphate/geranylgeranyl-bacteriochlorophyllide a reductase: JZK55_04270.
  Geranylgeranyl bacteriochlorophyllide a => Bacteriochlorophyll a. Bacteriochlorophyll a + 3 NADP+ <=> Geranylgeranyl bacteriochlorophyllide a + 3 NADPH + 3 H+ (R11226, EC 1.3.1.111). Catalysed by geranylgeranyl diphosphate/geranylgeranyl-bacteriochlorophyllide a reductase: JZK55_04270.
  13(1)-Oxo-magnesium-protoporphyrin IX 13-monomethyl ester => Divinylprotochlorophyllide. 13(1)-Oxo-magnesium-protoporphyrin IX 13-monomethyl ester + S-Adenosyl-L-methionine <=> Divinylprotochlorophyllide + 5'-Deoxyadenosine + L-Methionine (R06270, EC 1.21.98.3). Catalysed by anaerobic magnesium-protoporphyrin IX monomethyl ester cyclase: JZK55_09430.
  13(1)-Hydroxy-magnesium-protoporphyrin IX 13-monomethyl ester => 13(1)-Oxo-magnesium-protoporphyrin IX 13-monomethyl ester. 13(1)-Hydroxy-magnesium-protoporphyrin IX 13-monomethyl ester + S-Adenosyl-L-methionine <=> 13(1)-Oxo-magnesium-protoporphyrin IX 13-monomethyl ester + 5'-Deoxyadenosine + L-Methionine (R06269, EC 1.21.98.3). Catalysed by anaerobic magnesium-protoporphyrin IX monomethyl ester cyclase: JZK55_09430.
  Magnesium protoporphyrin monomethyl ester => 13(1)-Hydroxy-magnesium-protoporphyrin IX 13-monomethyl ester. Magnesium protoporphyrin monomethyl ester + S-Adenosyl-L-methionine + H2O <=> 13(1)-Hydroxy-magnesium-protoporphyrin IX 13-monomethyl ester + 5'-Deoxyadenosine + L-Methionine (R06268, EC 1.21.98.3). Catalysed by anaerobic magnesium-protoporphyrin IX monomethyl ester cyclase: JZK55_09430.
  Fe2+ => Fe3+. Oxygen + 4 Fe2+ + 4 H+ <=> 4 Fe3+ + 2 H2O (R00078, EC 1.16.3.1). Catalysed by bacterioferritin: JZK55_19350.
  Cob(I)alamin => Cobamide coenzyme. ATP + Cob(I)alamin <=> Triphosphate + Cobamide coenzyme (R01492, EC 2.5.1.17). Catalysed by cob(I)alamin adenosyltransferase: cobO.
  L-Threonine O-3-phosphate => D-1-Aminopropan-2-ol O-phosphate. L-Threonine O-3-phosphate <=> D-1-Aminopropan-2-ol O-phosphate + CO2 (R06530, EC 4.1.1.81). Catalysed by threonine-phosphate decarboxylase: JZK55_23170.
  Cobinamide => Adenosyl cobinamide. ATP + Cobinamide <=> Triphosphate + Adenosyl cobinamide (R07268, EC 2.5.1.17). Catalysed by cob(I)alamin adenosyltransferase: cobO.
  Aminoimidazole ribotide => 5-Hydroxybenzimidazole. Aminoimidazole ribotide + S-Adenosyl-L-methionine + Reduced acceptor <=> 5-Hydroxybenzimidazole + 5'-Deoxyadenosine + L-Methionine + Formate + Ammonia + Orthophosphate + Acceptor (R11919, EC 4.1.99.23). Catalysed by 5-hydroxybenzimidazole synthase: thiC_2 (JZK55_23310).
